Phenylalanine metabolism in Pseudomonas lurida
Subsystem of KBase model GCF_001708485.1, a genome-scale metabolic model of Pseudomonas lurida. It holds 5 reactions and 16 genes.
The model file names no subsystems; reactions are grouped by the subsystem or pathway that their identifiers have in BiGG, VMH, KEGG or MetaCyc, so a group may be only a fragment of its pathway.

1. 2-phenylacetamide amidohydrolase (rxn01843_c0), EC 3.5.1.4
   H2O + H+ + 2-Phenylacetamide ⇌ NH3 + PACT  (cytosol)
   Genes: A7318_RS24765 and A7318_RS22070 and A7318_RS04835 and A7318_RS09715 and A7318_RS10495
   KEGG R02540

2. L-Phenylalanine,tetrahydrobiopterin:oxygen oxidoreductase (4-hydroxylating) (rxn01315_c0), EC 1.14.16.1
   O2 + L-Phenylalanine + Tetrahydrobiopterin → H2O + L-Tyrosine + Dihydrobiopterin  (cytosol)
   Genes: A7318_RS19030
   KEGG R01795

3. (S)-3-hydroxyacyl-CoA:NAD+ oxidoreductase (rxn04750_c0), EC 1.1.1.157, 1.1.1.35
   NAD + 4 H+ + (3S)-3-Hydroxyadipyl-CoA ⇌ NADH + 3-Oxoadipyl-CoA  (cytosol)
   Genes: A7318_RS06350 and A7318_RS06920 and A7318_RS20170 and A7318_RS25100
   KEGG R06941

4. L-Phenylalanine:2-oxoglutarate aminotransferase (rxn00493_c0), EC 2.6.1.1, 2.6.1.5, 2.6.1.57
   2-Oxoglutarate + L-Phenylalanine ⇌ L-Glutamate + Phenylpyruvate  (cytosol)
   Genes: A7318_RS17875 or (A7318_RS21695 and A7318_RS07260 and A7318_RS03860) or A7318_RS17875
   KEGG R00694

5. Phenylpyruvate:oxygen oxidoreductase (hydroxylating,decarboxylating) (rxn00999_c0), EC 1.13.11.27
   O2 + Phenylpyruvate → CO2 + 2-Hydroxyphenylacetate  (cytosol)
   Genes: A7318_RS24455 and A7318_RS13170
   KEGG R01372